Organism: Candidatus Methanomethylophilus alvi Mx1201. Proteins placed by automatic annotation (unreviewed entries).

Sub-pathway: L-threonine from L-aspartate
Step 1 of 5: aspartate kinase (EC 2.7.2.4). Genes: MMALV_15030 (M9SD55)
  L-aspartate + ATP = 4-phospho-L-aspartate + ADP [RHEA:23776]
Step 4 of 5: homoserine kinase (EC 2.7.1.39). Genes: thrB (MMALV_05660, M9SID9)
  L-homoserine + ATP = O-phospho-L-homoserine + ADP + H(+) [RHEA:13985]
Step 5 of 5: threonine synthase (EC 4.2.3.1). Genes: MMALV_05670 (M9SGK0)
  O-phospho-L-homoserine + H2O = L-threonine + phosphate [RHEA:10840]

Not placed at a step:
Other members. Genes: MMALV_13300 (M9SEC8)

Pathway: L-threonine biosynthesis (amino-acid biosynthesis) in Candidatus Methanomethylophilus alvi Mx1201.
